A KEGG organism pathway
Organism: Phycisphaera mikurensis (Prokaryotes > Bacteria > Planctomycetota > Phycisphaera)
Projected from a reference pathway through KEGG orthologs, so not all of it need apply to this organism.

Genes
PSMK_21160: beta-galactosidase [K01190; EC 3.2.1.23]
PSMK_04900: putative glycoside hydrolase [K01190; EC 3.2.1.23]
PSMK_09920: putative glycoside hydrolase [K01190; EC 3.2.1.23]
PSMK_16290: putative glycoside hydrolase [K01190; EC 3.2.1.23]
PSMK_19190: putative glycoside hydrolase [K01190; EC 3.2.1.23]
PSMK_30530: putative glycoside hydrolase [K12373; EC 3.2.1.52]
PSMK_11340: alpha-mannosidase [K01191; EC 3.2.1.24]
PSMK_11530: putative beta-mannosidase [K01192; EC 3.2.1.25]
PSMK_17200: putative beta-mannosidase [K01192; EC 3.2.1.25]
PSMK_16350: alpha-L-fucosidase [K01206; EC 3.2.1.51]

Name of this pathway: Other glycan degradation - Phycisphaera mikurensis
KEGG pathway phm00511
Class: Metabolism > Glycan biosynthesis and metabolism
